Organism: Arboricoccus pini. Proteins placed by automatic annotation (unreviewed entries).

Member: tRNA (guanine(46)-N(7))-methyltransferase (EC 2.1.1.33). Genes: trmB (SAMN07250955_101180, A0A212PYF8)
  guanosine(46) in tRNA + S-adenosyl-L-methionine = N(7)-methylguanosine(46) in tRNA + S-adenosyl-L-homocysteine [RHEA:42708]

Pathway: N(7)-methylguanine-tRNA biosynthesis (trna modification) in Arboricoccus pini.
